L-serine biosynthesis in Chloroceryle aenea

Class: Amino-acid biosynthesis. Proteins placed by automatic annotation (unreviewed entries).

Sub-pathway: L-serine from 3-phospho-D-glycerate
Step 2 of 3: phosphoserine transaminase (EC 2.6.1.52). Genes: Psat1 (CHLAEN_R13156, A0A7K9U2W2)
  O-phospho-L-serine + 2-oxoglutarate = 3-phosphooxypyruvate + L-glutamate [RHEA:14329]
Step 3 of 3: phosphoserine phosphatase (EC 3.1.3.3). Genes: Psph (CHLAEN_R06672, A0A7K9U681)
  O-phospho-D-serine + H2O = D-serine + phosphate [RHEA:24873]
  O-phospho-L-serine + H2O = L-serine + phosphate [RHEA:21208]
